Organism: Marinimicrobium koreense. Proteins placed by automatic annotation (unreviewed entries).

Sub-pathway: IMP from 5-formamido-1-(5-phospho-D-ribosyl)imidazole-4-carboxamide
Step 1 of 1: IMP cyclohydrolase (EC 3.5.4.10); phosphoribosylaminoimidazolecarboxamide formyltransferase (EC 2.1.2.3). Genes: purH (EDC38_0156, A0A3N1NLB9)
  IMP + H2O = 5-formamido-1-(5-phospho-D-ribosyl)imidazole-4-carboxamide [RHEA:18445]
  (6R)-10-formyltetrahydrofolate + 5-amino-1-(5-phospho-beta-D-ribosyl)imidazole-4-carboxamide = 5-formamido-1-(5-phospho-D-ribosyl)imidazole-4-carboxamide + (6S)-5,6,7,8-tetrahydrofolate [RHEA:22192]

Sub-pathway: N(1)-(5-phospho-D-ribosyl)glycinamide from 5-phospho-alpha-D-ribose 1-diphosphate
Step 1 of 2: amidophosphoribosyltransferase (EC 2.4.2.14). Genes: purF (EDC38_0963, A0A3N1NNF2)
  5-phospho-beta-D-ribosylamine + L-glutamate + diphosphate = 5-phospho-alpha-D-ribose 1-diphosphate + L-glutamine + H2O [RHEA:14905]
Step 2 of 2: phosphoribosylamine--glycine ligase (EC 6.3.4.13). Genes: purD (EDC38_0155, A0A3N1NVU5)
  5-phospho-beta-D-ribosylamine + glycine + ATP = N(1)-(5-phospho-beta-D-ribosyl)glycinamide + ADP + phosphate + H(+) [RHEA:17453]

Sub-pathway: N(2)-formyl-N(1)-(5-phospho-D-ribosyl)glycinamide from N(1)-(5-phospho-D-ribosyl)glycinamide (10-formyl THF route)
Step 1 of 1: phosphoribosylglycinamide formyltransferase 1 (EC 2.1.2.2). Genes: purN (EDC38_0051, A0A3N1NUC6)
  N(1)-(5-phospho-beta-D-ribosyl)glycinamide + (6R)-10-formyltetrahydrofolate = N(2)-formyl-N(1)-(5-phospho-beta-D-ribosyl)glycinamide + (6S)-5,6,7,8-tetrahydrofolate + H(+) [RHEA:15053]

Sub-pathway: 5-amino-1-(5-phospho-D-ribosyl)imidazole from N(2)-formyl-N(1)-(5-phospho-D-ribosyl)glycinamide
Step 1 of 2: phosphoribosylformylglycinamidine synthase (EC 6.3.5.3). Genes: purL (EDC38_1134, A0A3N1NYZ9)
  N(2)-formyl-N(1)-(5-phospho-beta-D-ribosyl)glycinamide + L-glutamine + ATP + H2O = 2-formamido-N(1)-(5-O-phospho-beta-D-ribosyl)acetamidine + L-glutamate + ADP + phosphate + H(+) [RHEA:17129]
Step 2 of 2: phosphoribosylformylglycinamidine cyclo-ligase (EC 6.3.3.1). Genes: purM (EDC38_0052, A0A3N1NYK2)
  2-formamido-N(1)-(5-O-phospho-beta-D-ribosyl)acetamidine + ATP = 5-amino-1-(5-phospho-beta-D-ribosyl)imidazole + ADP + phosphate + H(+) [RHEA:23032]

Sub-pathway: 5-amino-1-(5-phospho-D-ribosyl)imidazole-4-carboxylate from 5-amino-1-(5-phospho-D-ribosyl)imidazole (N5-CAIR route)
Step 1 of 2: 5-(carboxyamino)imidazole ribonucleotide synthase (EC 6.3.4.18). Genes: purK (EDC38_1801, A0A3N1P0P1)
  5-amino-1-(5-phospho-beta-D-ribosyl)imidazole + hydrogencarbonate + ATP = 5-carboxyamino-1-(5-phospho-D-ribosyl)imidazole + ADP + phosphate + 2 H(+) [RHEA:19317]
Step 2 of 2: 5-(carboxyamino)imidazole ribonucleotide mutase (EC 5.4.99.18). Genes: purE (EDC38_1802, A0A3N1NZD1)
  5-carboxyamino-1-(5-phospho-D-ribosyl)imidazole + H(+) = 5-amino-1-(5-phospho-D-ribosyl)imidazole-4-carboxylate [RHEA:13193]

Sub-pathway: 5-amino-1-(5-phospho-D-ribosyl)imidazole-4-carboxamide from 5-amino-1-(5-phospho-D-ribosyl)imidazole-4-carboxylate
Step 1 of 2: phosphoribosylaminoimidazolesuccinocarboxamide synthase (EC 6.3.2.6). Genes: purC (EDC38_0177, A0A3N1NTU6)
  5-amino-1-(5-phospho-D-ribosyl)imidazole-4-carboxylate + L-aspartate + ATP = (2S)-2-[5-amino-1-(5-phospho-beta-D-ribosyl)imidazole-4-carboxamido]succinate + ADP + phosphate + 2 H(+) [RHEA:22628]
Step 2 of 2: adenylosuccinate lyase (EC 4.3.2.2). Genes: EDC38_0357 (A0A3N1NV75)
  N(6)-(1,2-dicarboxyethyl)-AMP = fumarate + AMP [RHEA:16853]
  (2S)-2-[5-amino-1-(5-phospho-beta-D-ribosyl)imidazole-4-carboxamido]succinate = 5-amino-1-(5-phospho-beta-D-ribosyl)imidazole-4-carboxamide + fumarate [RHEA:23920]

Sub-pathway: formate from 10-formyl-5,6,7,8-tetrahydrofolate
Step 1 of 1: formyltetrahydrofolate deformylase (EC 3.5.1.10). Genes: purU (EDC38_1348, A0A3N1NWZ8)
  (6R)-10-formyltetrahydrofolate + H2O = (6S)-5,6,7,8-tetrahydrofolate + formate + H(+) [RHEA:19833]

Pathway: IMP biosynthesis via de novo pathway (purine metabolism) in Marinimicrobium koreense.
